Organism: Bremerella cremea. Proteins placed by automatic annotation (unreviewed entries).

Sub-pathway: L-serine from 3-phospho-D-glycerate
Step 1 of 3: phosphoglycerate dehydrogenase (EC 1.1.1.95); 2-oxoglutarate reductase (EC 1.1.1.399). Genes: DTL42_11605 (A0A368KQU5)
  (2R)-3-phosphoglycerate + NAD(+) = 3-phosphooxypyruvate + NADH + H(+) [RHEA:12641]
  (R)-2-hydroxyglutarate + NAD(+) = 2-oxoglutarate + NADH + H(+) [RHEA:49612]
Step 2 of 3: phosphoserine transaminase (EC 2.6.1.52). Genes: serC (DTL42_11610, A0A368KSU4)
  O-phospho-L-serine + 2-oxoglutarate = 3-phosphooxypyruvate + L-glutamate [RHEA:14329]
  4-(phosphooxy)-L-threonine + 2-oxoglutarate = (R)-3-hydroxy-2-oxo-4-phosphooxybutanoate + L-glutamate [RHEA:16573]

Pathway: L-serine biosynthesis (amino-acid biosynthesis) in Bremerella cremea.
